Organism: Carpinus fangiana
Source: MapMan bin assignment (PLAZA 5.0)

Genes assigned to this bin (1):
- Cfa004056

MapMan bin: RNA processing > mRNA silencing > miRNA pathway > miRNA nuclease (SDN1)
Identifier: 16.9.2.6
Parent bin: RNA processing > mRNA silencing > miRNA pathway
